Organism: Schleiferilactobacillus perolens DSM 12744. Proteins placed by automatic annotation (unreviewed entries).

Sub-pathway: S-methyl-5-thio-alpha-D-ribose 1-phosphate from S-methyl-5'-thioadenosine (hydrolase route)
Step 1 of 2: adenosylhomocysteine nucleosidase (EC 3.2.2.9). Genes: FD09_GL001364 (A0A0R1ND14)
  5'-deoxyadenosine + H2O = 5-deoxy-D-ribose + adenine [RHEA:29859]

Pathway: L-methionine biosynthesis via salvage pathway (amino-acid biosynthesis) in Schleiferilactobacillus perolens DSM 12744.
